L-arginine degradation VI (arginase 2 pathway) in Chordaria linearis
Subsystem of 16bestgem Chordaria linearis, a genome-scale metabolic model of Chordaria linearis. It holds 4 reactions and 12 genes.

1. L-Arginine amidinohydrolase (ARGINASE-RXN)
   H2O + L-arginine ⇌ urea + L-ornithine  (cytosol)
   Genes: (C_linearis_contig23_5927_1) or (C_linearis_contig7_14476_1) or (C_linearis_contig10_506_1) or (C_linearis_contig37_9211_1) or (C_linearis_contig65_13850_1) or (C_linearis_contig134_2647_1)

2. Ornithine--oxo-glutarate aminotransferase (ORNITHINE-GLU-AMINOTRANSFERASE-RXN)
   L-ornithine + 2-oxoglutarate ⇌ L-glutamate + L-glutamate-5-semialdehyde  (cytosol)
   Genes: (C_linearis_contig8_15500_1) or (C_linearis_contig22_5715_1)

3. L-glutamate 5-semialdehyde dehydratase (spontaneous) (SPONTPRO-RXN)
   H+ + H2O + (S)-1-pyrroline-5-carboxylate ⇌ L-glutamate-5-semialdehyde  (cytosol)

4. L-Proline:NAD+ 5-oxidoreductase (PYRROLINECARBREDUCT-RXN)
   (S)-1-pyrroline-5-carboxylate + NAD(P)H + 2 H+ → L-proline + NAD(P)+  (cytosol)
   Genes: (C_linearis_contig4_10005_1 and C_linearis_contig1_280_1) or (C_linearis_contig24_6224_1) or (C_linearis_contig4_10005_1) or (C_linearis_contig1_280_1) or (C_linearis_contig24_6225_1)

Genes: C_linearis_contig23_5927_1, C_linearis_contig7_14476_1, C_linearis_contig10_506_1, C_linearis_contig37_9211_1, C_linearis_contig65_13850_1, C_linearis_contig134_2647_1, C_linearis_contig8_15500_1, C_linearis_contig22_5715_1, C_linearis_contig4_10005_1, C_linearis_contig1_280_1, C_linearis_contig24_6224_1, C_linearis_contig24_6225_1